# Amino sugar and nucleotide sugar metabolism - Pseudomonas batumici
KEGG pathway pbam00520
Organism: Pseudomonas batumici (Prokaryotes > Bacteria > other Gammaproteobacteria > Pseudomonas)
Genes are placed on KEGG's reference pathway by orthology. The organism may not use every step.
Only part of this genome's gene assignments is listed here.
Class: Metabolism > Glycan biosynthesis and metabolism

[UDP-MurNAc biosynthesis, Fru-6P => UDP-MurNAc (module M00995, complete in this genome)]
(1) D-Fructose 6-phosphate => D-Glucosamine 6-phosphate. Reaction R00768.
(2) D-Glucosamine 6-phosphate <=> alpha-D-Glucosamine 1-phosphate. alpha-D-Glucosamine 1-phosphate <=> D-Glucosamine 6-phosphate (R02060, EC 5.4.2.10). Catalysed by phosphoglucosamine mutase: glmM (NUH87_14180).
(3) alpha-D-Glucosamine 1-phosphate => N-Acetyl-alpha-D-glucosamine 1-phosphate. Acetyl-CoA + alpha-D-Glucosamine 1-phosphate <=> CoA + N-Acetyl-alpha-D-glucosamine 1-phosphate (R05332, EC 2.3.1.157). Catalysed by bifunctional UDP-N-acetylglucosamine pyrophosphorylase / glucosamine-1-phosphate N-acetyltransferase: glmU (NUH87_17280).
(4) N-Acetyl-alpha-D-glucosamine 1-phosphate => UDP-N-acetyl-alpha-D-glucosamine. UTP + N-Acetyl-alpha-D-glucosamine 1-phosphate <=> Diphosphate + UDP-N-acetyl-alpha-D-glucosamine (R00416, EC 2.7.7.23). Catalysed by bifunctional UDP-N-acetylglucosamine pyrophosphorylase / glucosamine-1-phosphate N-acetyltransferase: glmU.
(5) UDP-N-acetyl-alpha-D-glucosamine => UDP-N-acetyl-3-(1-carboxyvinyl)-D-glucosamine. Phosphoenolpyruvate + UDP-N-acetyl-alpha-D-glucosamine <=> UDP-N-acetyl-3-(1-carboxyvinyl)-D-glucosamine + Orthophosphate (R00660, EC 2.5.1.7). Catalysed by UDP-N-acetylglucosamine 1-carboxyvinyltransferase: murA (NUH87_12685).
(6) UDP-N-acetyl-3-(1-carboxyvinyl)-D-glucosamine => UDP-N-acetylmuramate. UDP-N-acetylmuramate + NAD+ <=> UDP-N-acetyl-3-(1-carboxyvinyl)-D-glucosamine + NADH + H+ (R03191, EC 1.3.1.98). Catalysed by UDP-N-acetylmuramate dehydrogenase: murB (NUH87_25450). Alternatively: UDP-N-acetylmuramate + NADP+ <=> UDP-N-acetyl-3-(1-carboxyvinyl)-D-glucosamine + NADPH + H+ (R03192, EC 1.3.1.98). Catalysed by UDP-N-acetylmuramate dehydrogenase: murB.

[UDP-Glc biosynthesis, Glc => UDP-Glc (module M00549, complete in this genome)]
(1) alpha-D-Glucose => alpha-D-Glucose 6-phosphate. Reaction R01786 or R02189.
(2) alpha-D-Glucose 6-phosphate <=> D-Glucose 1-phosphate. D-Glucose 1-phosphate <=> alpha-D-Glucose 6-phosphate (R00959, EC 5.4.2.2). Catalysed by phosphoglucomutase: pgm (NUH87_03335).
(3) D-Glucose 1-phosphate <=> UDP-glucose. UTP + D-Glucose 1-phosphate <=> Diphosphate + UDP-glucose (R00289, EC 2.7.7.9). Catalysed by UTP--glucose-1-phosphate uridylyltransferase: galU (NUH87_04565).

[Further reactions]
N-Acetylmuramic acid 6-phosphate => N-Acetylmuramate. N-Acetylmuramic acid 6-phosphate + H2O <=> N-Acetylmuramate + Orthophosphate (R11785, EC 3.1.3.105). Catalysed by N-acetyl-D-muramate 6-phosphate phosphatase: mupP (NUH87_09030).
UDP-glucose <=> UDP-alpha-D-galactose (R00291, EC 5.1.3.2). Catalysed by UDP-glucose 4-epimerase: galE (NUH87_25975).
N-Acetyl-D-glucosamine 6-phosphate => D-Glucosamine 6-phosphate. N-Acetyl-D-glucosamine 6-phosphate + H2O <=> D-Glucosamine 6-phosphate + Acetate (R02059, EC 3.5.1.25). Catalysed by N-acetylglucosamine-6-phosphate deacetylase: nagA (NUH87_12030).
N-Acetyl-D-glucosamine => N-Acetyl-D-glucosamine 6-phosphate. Protein N(pi)-phospho-L-histidine + N-Acetyl-D-glucosamine <=> Protein histidine + N-Acetyl-D-glucosamine 6-phosphate (R05199, EC 2.7.1.193). Catalysed by N-acetylglucosamine PTS system EIICBA or EIICB component: nagE (NUH87_12045).
Chitobiose => N-Acetyl-D-glucosamine. Chitobiose + H2O <=> 2 N-Acetyl-D-glucosamine (R00022, EC 3.2.1.52). Catalysed by beta-N-acetylhexosaminidase: nagZ (NUH87_08510).
alpha-D-Glucose 6-phosphate <=> beta-D-Fructose 6-phosphate (R02740, EC 5.3.1.9). Catalysed by glucose-6-phosphate isomerase: pgi (NUH87_14095).
alpha-D-Glucose 6-phosphate <=> D-Fructose 6-phosphate (R13199, EC 5.3.1.9). Catalysed by glucose-6-phosphate isomerase: pgi.
D-Glucose 1-phosphate <=> CDP-glucose. CTP + D-Glucose 1-phosphate <=> Diphosphate + CDP-glucose (R00956, EC 2.7.7.33). Catalysed by glucose-1-phosphate cytidylyltransferase: rfbF (NUH87_09525).
D-Glucose 1-phosphate => dTDP-glucose. dTTP + D-Glucose 1-phosphate <=> Diphosphate + dTDP-glucose (R02328, EC 2.7.7.24). Catalysed by glucose-1-phosphate thymidylyltransferase: rfbA (NUH87_15920).

[Modules complete in this genome]
UDP-Glc biosynthesis, Glc => UDP-Glc (M00549)
UDP-GlcNAc biosynthesis, prokaryotes, Fru-6P => UDP-GlcNAc (M00909)
UDP-MurNAc biosynthesis, Fru-6P => UDP-MurNAc (M00995)
UDP-MurNAc biosynthesis, anhMurNAc => UDP-MurNAc (M00996)
